Menaquinone biosynthesis in Malurus cyaneus samueli

Class: Quinol/quinone metabolism. Proteins placed by automatic annotation (unreviewed entries).

Member: 4-hydroxybenzoate polyprenyltransferase (EC 2.5.1.39). Genes: ENSMCSG00000014752.1 (A0A8C5UCW1)
  menadiol + (2E,6E,10E)-geranylgeranyl diphosphate = menaquinol-4 + diphosphate [RHEA:74083]
  all-trans-decaprenyl diphosphate + 4-hydroxybenzoate = 4-hydroxy-3-(all-trans-decaprenyl)benzoate + diphosphate [RHEA:44564]
